One subsystem of Minicystis-rosea (paromita98/RECONSTRUCTION-OF-GENOME-SCALE-METABOLIC-MODEL), a genome-scale metabolic model of Minicystis rosea: 3 reactions and 1 gene.

- H+ + (R)-4'-Phosphopantothenoyl-L-cysteine → CO2 + Phosphopantetheine in the cytosol. N-[(R)-4'-Phosphopantothenoyl]-L-cysteine carboxy-lyase (EC 4.1.1.36), encoded by NZ_CP016211_1_11929296_11928118.
- ATP + Phosphopantetheine ⇌ Dephospho-CoA + PPi in the cytosol. ATP:pantetheine-4'-phosphate adenylyltransferase (EC 2.7.7.3), no gene assigned.
- ATP + Dephospho-CoA → H+ + ADP + CoA in the cytosol. ATP:dephospho-CoA 3'-phosphotransferase (EC 2.7.1.24), no gene assigned.

Subsystem: coenzyme A biosynthesis II (eukaryotic)